1,4-dihydroxy-2-naphthoate biosynthesis in Silvibacterium dinghuense

Class: Quinol/quinone metabolism. Proteins placed by automatic annotation (unreviewed entries).

Other members. Genes: menC (ESZ00_00015, A0A4Q1SGB3)
